Organism: Allium sativum
Source: MapMan bin assignment (PLAZA 5.0)

Genes assigned to this bin (1):
- Asa6G04638

MapMan bin: Photosynthesis > photophosphorylation > chlororespiration > NADH dehydrogenase-like (NDH) complex > electron donor-binding subcomplex E > component NdhT
Identifier: 1.1.8.1.5.2
Parent bin: Photosynthesis > photophosphorylation > chlororespiration > NADH dehydrogenase-like (NDH) complex > electron donor-binding subcomplex E
